Organism: Pelistega indica. Proteins placed by automatic annotation (unreviewed entries).

Other members. Genes: acpP (V757_01490, V8GAY9)

Pathway: KDO(2)-lipid A biosynthesis (glycolipid biosynthesis) in Pelistega indica.
